Organism: Anopheles aquasalis. Proteins placed by automatic annotation (unreviewed entries).

Sub-pathway: (N(omega)-L-arginino)succinate from L-aspartate and L-citrulline
Step 1 of 1: argininosuccinate synthase (EC 6.3.4.5). Genes: T1DU29
  L-citrulline + L-aspartate + ATP = 2-(N(omega)-L-arginino)succinate + AMP + diphosphate + H(+) [RHEA:10932]

Sub-pathway: L-ornithine and urea from L-arginine
Step 1 of 1: arginase (EC 3.5.3.1). Genes: T1DSF0
  L-arginine + H2O = urea + L-ornithine [RHEA:20569]

Pathway: urea cycle (nitrogen metabolism) in Anopheles aquasalis.
